Pantothenate and CoA biosynthesis - Raphanus sativus (radish)
KEGG pathway rsz00770
Organism: Raphanus sativus (radish) (Eukaryotes > Plants > Eudicots > Mustard family)
Projected from a reference pathway through KEGG orthologs, so not all of it need apply to this organism.
Class: Metabolism > Metabolism of cofactors and vitamins

Coenzyme A biosynthesis, pantothenate => CoA (module M00120, complete in this genome):
(1) Pantothenate => D-4'-Phosphopantothenate. ATP + Pantothenate <=> ADP + D-4'-Phosphopantothenate (R03018, EC 2.7.1.33). Catalysed by type II pantothenate kinase: 108823393.
(2) D-4'-Phosphopantothenate => (R)-4'-Phosphopantothenoyl-L-cysteine. ATP + D-4'-Phosphopantothenate + L-Cysteine <=> AMP + Diphosphate + (R)-4'-Phosphopantothenoyl-L-cysteine (R04230, EC 6.3.2.51). Catalysed by phosphopantothenate---cysteine ligase (ATP): 108834747, 108839977.
(3) (R)-4'-Phosphopantothenoyl-L-cysteine => Pantetheine 4'-phosphate. (R)-4'-Phosphopantothenoyl-L-cysteine <=> Pantetheine 4'-phosphate + CO2 (R03269, EC 4.1.1.36). Catalysed by phosphopantothenoylcysteine decarboxylase: 108835890, 108839018, 108862715.
(4) Pantetheine 4'-phosphate <=> Dephospho-CoA. ATP + Pantetheine 4'-phosphate <=> Diphosphate + Dephospho-CoA (R03035, EC 2.7.7.3). Catalysed by pantetheine-phosphate adenylyltransferase: 108809118, 108823491.
(5) Dephospho-CoA => CoA. ATP + Dephospho-CoA <=> ADP + CoA (R00130, EC 2.7.1.24). Catalysed by dephospho-CoA kinase: 108810231, 108829325, 108844704.

Pyrimidine degradation, uracil => beta-alanine, thymine => 3-aminoisobutanoate (module M00046, complete in this genome):
(1) Uracil <=> 5,6-Dihydrouracil. 5,6-Dihydrouracil + NADP+ <=> Uracil + NADPH + H+ (R00978, EC 1.3.1.2). Catalysed by dihydropyrimidine dehydrogenase (NADP+): 108812448, 108835351, 108856752, 108858907, 130494369.
(2) 5,6-Dihydrouracil => 3-Ureidopropionate. 5,6-Dihydrouracil + H2O <=> 3-Ureidopropionate (R02269, EC 3.5.2.2). Catalysed by dihydropyrimidinase: 108817598.
(3) 3-Ureidopropionate => beta-Alanine. 3-Ureidopropionate + H2O <=> beta-Alanine + CO2 + Ammonia (R00905, EC 3.5.1.6). Catalysed by beta-ureidopropionase: 108823433, 108862891.
(4) New starting compound: Thymine => (R)-5,6-Dihydrothymine. (R)-5,6-Dihydrothymine + NADP+ <=> Thymine + NADPH + H+ (R01415, EC 1.3.1.2). Catalysed by dihydropyrimidine dehydrogenase (NADP+): 108812448, 108835351, 108856752, 108858907, 130494369.
(5) (R)-5,6-Dihydrothymine => (R)-3-Ureidoisobutyrate. (R)-5,6-Dihydrothymine + H2O <=> (R)-3-Ureidoisobutyrate (R03055, EC 3.5.2.2). Catalysed by dihydropyrimidinase: 108817598.
(6) (R)-3-Ureidoisobutyrate => (R)-3-Amino-2-methylpropanoate. (R)-3-Ureidoisobutyrate + H2O <=> (R)-3-Amino-2-methylpropanoate + CO2 + Ammonia (R04666, EC 3.5.1.6). Catalysed by beta-ureidopropionase: 108823433, 108862891.

Pantothenate biosynthesis, 2-oxoisovalerate/spermine => pantothenate (module M00913, partly present):
(1) 3-Methyl-2-oxobutanoic acid => 2-Dehydropantoate. 5,10-Methylenetetrahydrofolate + 3-Methyl-2-oxobutanoic acid + H2O <=> Tetrahydrofolate + 2-Dehydropantoate (R01226, EC 2.1.2.11). Catalysed by 3-methyl-2-oxobutanoate hydroxymethyltransferase: 108817411, 108859015.
(2) 2-Dehydropantoate <=> (R)-Pantoate. Reaction R02472. No gene is listed for this step.
(3) New starting compound: Spermine => 3-Aminopropanal. Spermine + Oxygen + H2O <=> Spermidine + 3-Aminopropanal + Hydrogen peroxide (R09076, EC 1.5.3.17). Catalysed by polyamine oxidase: 108812262, 108820199, 108831364, 108845973, 108855756.
(4) 3-Aminopropanal => beta-Alanine. 3-Aminopropanal + NAD+ + H2O <=> beta-Alanine + NADH + H+ (R00904, EC 1.2.1.3). Catalysed by aldehyde dehydrogenase (NAD+): 108813150, 108819307, 108820674, 108821224, 108822843, 108827335, 108831009, 108833038, 108837228, 108841804, 108849649, 108857728, 108863419, 130501398, 130508412.
(5) (R)-Pantoate + beta-Alanine => Pantothenate. ATP + (R)-Pantoate + beta-Alanine <=> AMP + Diphosphate + Pantothenate (R02473, EC 6.3.2.1). Catalysed by pantoate--beta-alanine ligase: 108848739.

Further reactions:
L-Valine <=> 3-Methyl-2-oxobutanoic acid. L-Valine + 2-Oxoglutarate <=> 3-Methyl-2-oxobutanoic acid + L-Glutamate (R01214, EC 2.6.1.42). Catalysed by branched-chain amino acid aminotransferase: 108805860, 108806231, 108812530, 108813098, 108821294, 108832830, 108840698, 108843574, 108853095, 108862402, 130494332.
Pantetheine 4'-phosphate <=> Dephospho-CoA. Dephospho-CoA + H2O <=> Pantetheine 4'-phosphate + AMP (R03036, EC 3.6.1.9). Catalysed by ectonucleotide pyrophosphatase/phosphodiesterase family member 1/3: 108829966, 108843722, 130511831.
Pyruvate => (S)-2-Acetolactate. (S)-2-Acetolactate + CO2 <=> 2 Pyruvate (R00226, EC 2.2.1.6). Catalysed by acetolactate synthase I/II/III large subunit: 108833498, 108842604; acetolactate synthase I/III small subunit: 108806213, 108839625, 108843884, 108854208.
(S)-2-Acetolactate => (R)-2,3-Dihydroxy-3-methylbutanoate. (R)-2,3-Dihydroxy-3-methylbutanoate + NADP+ <=> (S)-2-Acetolactate + NADPH + H+ (R04439, EC 1.1.1.86). Catalysed by ketol-acid reductoisomerase: 108817341, 108848890, 108855071, 108855511.
(R)-2,3-Dihydroxy-3-methylbutanoate => 3-Methyl-2-oxobutanoic acid. (R)-2,3-Dihydroxy-3-methylbutanoate <=> 3-Methyl-2-oxobutanoic acid + H2O (R04441, EC 4.2.1.9). Catalysed by dihydroxy-acid dehydratase: 108805313, 108805680, 108833132.
Pantetheine => Pantetheine 4'-phosphate. ATP + Pantetheine <=> ADP + Pantetheine 4'-phosphate (R02971, EC 2.7.1.33). Catalysed by type II pantothenate kinase: 108823393.
N-((R)-Pantothenoyl)-L-cysteine => (R)-4'-Phosphopantothenoyl-L-cysteine. ATP + N-((R)-Pantothenoyl)-L-cysteine <=> ADP + (R)-4'-Phosphopantothenoyl-L-cysteine (R04391, EC 2.7.1.33). Catalysed by type II pantothenate kinase: 108823393.

Modules complete in this genome:
Valine/isoleucine biosynthesis, pyruvate => valine / 2-oxobutanoate => isoleucine (M00019)
Pyrimidine degradation, uracil => beta-alanine, thymine => 3-aminoisobutanoate (M00046)
Coenzyme A biosynthesis, pantothenate => CoA (M00120)
